One subsystem of AGORA2 Bifidobacterium kashiwanohense DSM 21854, a genome-scale metabolic model of Bifidobacterium kashiwanohense DSM 21854, version 2.01: 8 reactions and 12 genes.

1. 4-amino-5-hydroxymethyl-2-methylpyrimidine synthetase
   5-amino-1-(5-phospho-D-ribosyl)imidazole + Water → 4-Amino-5-hydroxymethyl-2-methylpyrimidine + glycolaldehyde + 0.5 O2 + hydrogenphosphate  (cytosol)
   Genes: g.239945.CDS.1348

2. hydroxymethylpyrimidine kinase (ATP), EC 2.7.1.49
   4-Amino-5-hydroxymethyl-2-methylpyrimidine + ATP → 4-Amino-2-methyl-5-phosphomethylpyrimidine + ADP + proton  (cytosol)
   Genes: g.239945.CDS.725

3. phosphomethylpyrimidine kinase, EC 2.7.4.7
   4-Amino-2-methyl-5-phosphomethylpyrimidine + ATP → 2-Methyl-4-amino-5-hydroxymethylpyrimidine diphosphate + ADP  (cytosol)
   Genes: g.239945.CDS.725

4. thiamine-phosphate diphosphorylase, EC 2.5.1.3
   2-Methyl-4-amino-5-hydroxymethylpyrimidine diphosphate + 4-Methyl-5-(2-phosphoethyl)-thiazole + proton → Diphosphate + Thiamin monophosphate  (cytosol)
   Genes: g.239945.CDS.1348 or g.239945.CDS.219

5. thiazole phosphate synthesis
   ATP + L-cysteine + 1-deoxy-D-xylulose 5-phosphate + L-tyrosine → 4-Hydroxy-benzyl alcohol + 4-Methyl-5-(2-phosphoethyl)-thiazole + L-alanine + AMP + Carbon dioxide + Water + proton + Diphosphate  (cytosol)
   Genes: unknown gene and g.239945.CDS.1705 and unknown gene and g.239945.CDS.257 and g.239945.CDS.943 and g.239945.CDS.1063

6. Thiamin Pyrophosphokinase (Ec 2.7.6.2)
   ATP + Thiamin → AMP + proton + Thiamine diphosphate  (cytosol)
   Genes: g.239945.CDS.456

7. thiaminase, EC 3.5.99.2
   Water + Thiamin → 4-Amino-5-hydroxymethyl-2-methylpyrimidine + 4-Methyl-5-(2-hydroxyethyl)-thiazole + proton  (cytosol)
   Genes: (g.239945.CDS.1353 or g.239945.CDS.1785) or g.239945.CDS.1116

8. hydroxyethylthiazole kinase, EC 2.7.1.50
   4-Methyl-5-(2-hydroxyethyl)-thiazole + ATP → 4-Methyl-5-(2-phosphoethyl)-thiazole + ADP + proton  (cytosol)
   Genes: g.239945.CDS.643

Genes: g.239945.CDS.1348, g.239945.CDS.643, g.239945.CDS.725, g.239945.CDS.1705, g.239945.CDS.257, g.239945.CDS.943, g.239945.CDS.1063, g.239945.CDS.456, g.239945.CDS.1353, g.239945.CDS.1785, g.239945.CDS.1116, g.239945.CDS.219

Subsystem: Thiamine metabolism